Protoporphyrin-IX biosynthesis in Aliidongia dinghuensis

Class: Porphyrin-containing compound metabolism. Proteins placed by automatic annotation (unreviewed entries).

Sub-pathway: 5-aminolevulinate from glycine
Step 1 of 1: 5-aminolevulinate synthase (EC 2.3.1.37). Genes: GCM10011611_54920 (A0A8J3E677)
  succinyl-CoA + glycine + H(+) = 5-aminolevulinate + CO2 + CoA [RHEA:12921]

Sub-pathway: coproporphyrinogen-III from 5-aminolevulinate
Step 1 of 4: porphobilinogen synthase (EC 4.2.1.24). Genes: GCM10011611_67190 (A0A8J3E7C9)
  2 5-aminolevulinate = porphobilinogen + 2 H2O + H(+) [RHEA:24064]
Step 2 of 4: hydroxymethylbilane synthase (EC 2.5.1.61). Genes: hemC (GCM10011611_41400, A0A8J3E3K0)
  4 porphobilinogen + H2O = hydroxymethylbilane + 4 NH4(+) [RHEA:13185]
Step 4 of 4: uroporphyrinogen decarboxylase (EC 4.1.1.37). Genes: hemE (GCM10011611_43490, A0A8J3E5I0)
  uroporphyrinogen III + 4 H(+) = coproporphyrinogen III + 4 CO2 [RHEA:19865]

Sub-pathway: protoporphyrinogen-IX from coproporphyrinogen-III (O2 route)
Step 1 of 1: coproporphyrinogen oxidase (EC 1.3.3.3). Genes: hemF (GCM10011611_11330, A0A8J2YQ96)
  coproporphyrinogen III + O2 + 2 H(+) = protoporphyrinogen IX + 2 CO2 + 2 H2O [RHEA:18257]

Sub-pathway: protoporphyrin-IX from protoporphyrinogen-IX
Step 1 of 1. Genes: GCM10011611_43470 (A0A8J2YXK1)
  protoporphyrinogen IX + 3 A = protoporphyrin IX + 3 AH2 [RHEA:62000]
